L-homocysteine biosynthesis in Aliishimia ponticola

Class: Amino-acid biosynthesis. Proteins placed by automatic annotation (unreviewed entries).

Sub-pathway: L-homocysteine from S-adenosyl-L-homocysteine
Step 1 of 1: adenosylhomocysteinase (EC 3.13.2.1). Genes: ahcY (E4Z66_16715, A0A4S4N9E4)
  S-adenosyl-L-homocysteine + H2O = L-homocysteine + adenosine [RHEA:21708]
